External stimuli response > temperature > Hsp (heat-shock-responsive protein) families > Hsp60 family > Hsp20 Hsp60-co-chaperone
Ostreococcus lucimarinus, MapMan bin assignment (Mercator4 X4, Ensembl Plants 39)

Identifier: 26.3.2.4.3
Parent bin: External stimuli response > temperature > Hsp (heat-shock-responsive protein) families > Hsp60 family

Genes assigned to this bin (1):
- CPN20 (co-chaperonin 20, chloroplastic)
